Organism: Capsella rubella

Inferred computationally, by protein orthology, from the curated rice pathway; names of forms and residue numbers follow that pathway's proteins.

Steps:

Reaction 1: (+)-abscisic acid 8'-hydroxylase
ABA + NADPH + H+ + O2 => 8'-hydroxyabscisate + NADP+ + H2O
Compartment: cytosol
Enzyme or catalyst: Homologues of cytochrome P450 (LOC_OS02G47470.1), (+)-abscisic acid 8'-hydroxylase activity (EC 1.14.14.137)
Where:
  ABA = (+)-abscisate
  Homologues of cytochrome P450 (LOC_OS02G47470.1) = any of Carubv10026354m, Carubv10004758m

Participating genes (2): Carubv10004758m, Carubv10026354m

These steps make up the pathway: Phaseic acid biosynthesis
Plant Reactome R-CRU-1119609; GO: phaseic acid biosynthetic process (GO:0010379)

Part of: Secondary metabolism